One subsystem of EMBL GEMs Streptomyces silaceus ACCC40021, a genome-scale metabolic model of Streptomyces silaceus ACCC40021: 3 reactions and 4 genes.
The model file names no subsystems; reactions are grouped by the subsystem or pathway that their identifiers have in BiGG, VMH, KEGG or MetaCyc, so a group may be only a fragment of its pathway.

reaction | equation | compartment | EC | gene rule | PMID
Amidase | H2O + Acetamide -> Acetate + Ammonium | cytosol | 3.5.1.4 | WP_076682832.1 | -
Choline dehydrogenase | Choline + NAD+ -> Betaine aldehyde + H+ + NADH | cytosol | 1.1.1.1 | WP_076682274.1 or WP_076684900.1 | -
D amino acid oxidase | D-Alanine + H2O + O2 -> Hydrogen peroxide + Ammonium + Pyruvate | cytosol | 1.4.3.3 | WP_076683333.1 | -

Genes: WP_076682832.1, WP_076682274.1, WP_076684900.1, WP_076683333.1

Subsystem: Other Amino Acid Metabolism